S-adenosyl-L-methionine biosynthesis in Marinomonas spartinae

Class: Amino-acid biosynthesis. Proteins placed by automatic annotation (unreviewed entries).

Sub-pathway: S-adenosyl-L-methionine from L-methionine
Step 1 of 1: methionine adenosyltransferase (EC 2.5.1.6). Genes: metK (MSP8886_00015, A0A1A8T0F3)
  L-methionine + ATP + H2O = S-adenosyl-L-methionine + phosphate + diphosphate [RHEA:21080]
